Organism: Georgenia satyanarayanai. Proteins placed by automatic annotation (unreviewed entries).

Sub-pathway: 1-deoxy-D-xylulose 5-phosphate from D-glyceraldehyde 3-phosphate and pyruvate
Step 1 of 1: 1-deoxy-D-xylulose-5-phosphate synthase (EC 2.2.1.7). Genes: dxs (SAMN05216184_101515, A0A2Y8ZX13)
  D-glyceraldehyde 3-phosphate + pyruvate + H(+) = 1-deoxy-D-xylulose 5-phosphate + CO2 [RHEA:12605]

Pathway: 1-deoxy-D-xylulose 5-phosphate biosynthesis (metabolic intermediate biosynthesis) in Georgenia satyanarayanai.
